Isopentenyl diphosphate biosynthesis via mevalonate pathway in Ignicoccus hospitalis KIN4/I

Class: Isoprenoid biosynthesis. Proteins placed by automatic annotation (unreviewed entries).

Sub-pathway: isopentenyl diphosphate from (R)-mevalonate
Step 1 of 3: mevalonate kinase (EC 2.7.1.36). Genes: mvk (Igni_0758, A8AAI8)
  (R)-mevalonate + ATP = (R)-5-phosphomevalonate + ADP + H(+) [RHEA:17065]
